Pathway: Fatty acid degradation - Brucella canis ATCC 23365
KEGG pathway bcs00071
Organism: Brucella canis ATCC 23365 (Prokaryotes > Bacteria > Alphaproteobacteria > Brucella)
Derived from the reference map by orthology, which does not show that the pathway is active here.
Class: Metabolism > Lipid metabolism

beta-Oxidation (module M00087, partly present)
1. Palmitoyl-CoA => trans-Hexadec-2-enoyl-CoA. Palmitoyl-CoA + FAD <=> trans-Hexadec-2-enoyl-CoA + FADH2 (R01279, EC 1.3.8.7). Catalysed by acyl-CoA dehydrogenase: BCAN_B0813.
2. trans-Hexadec-2-enoyl-CoA <=> (S)-3-Hydroxyhexadecanoyl-CoA. (S)-3-Hydroxyhexadecanoyl-CoA <=> trans-Hexadec-2-enoyl-CoA + H2O (R04738, EC 4.2.1.17). Catalysed by enoyl-CoA hydratase: BCAN_A2226, BCAN_B0223, BCAN_B1110; 3-hydroxyacyl-CoA dehydrogenase / enoyl-CoA hydratase / 3-hydroxybutyryl-CoA epimerase: fadJ (BCAN_B0807).
3. (S)-3-Hydroxyhexadecanoyl-CoA <=> 3-Oxopalmitoyl-CoA. (S)-3-Hydroxyhexadecanoyl-CoA + NAD+ <=> 3-Oxopalmitoyl-CoA + NADH + H+ (R04737, EC 1.1.1.35). Catalysed by 3-hydroxyacyl-CoA dehydrogenase / enoyl-CoA hydratase / 3-hydroxybutyryl-CoA epimerase: fadJ.
4. 3-Oxopalmitoyl-CoA <=> Tetradecanoyl-CoA + Acetyl-CoA. Reaction R03991. No gene is listed for this step.
5. Tetradecanoyl-CoA => trans-Tetradec-2-enoyl-CoA. Tetradecanoyl-CoA + FAD <=> trans-Tetradec-2-enoyl-CoA + FADH2 (R03990, EC 1.3.8.7). Catalysed by acyl-CoA dehydrogenase: BCAN_B0813.
6. trans-Tetradec-2-enoyl-CoA <=> (S)-3-Hydroxytetradecanoyl-CoA. (S)-3-Hydroxytetradecanoyl-CoA <=> trans-Tetradec-2-enoyl-CoA + H2O (R04740, EC 4.2.1.17). Catalysed by enoyl-CoA hydratase: BCAN_A2226, BCAN_B0223, BCAN_B1110; 3-hydroxyacyl-CoA dehydrogenase / enoyl-CoA hydratase / 3-hydroxybutyryl-CoA epimerase: fadJ.
7. (S)-3-Hydroxytetradecanoyl-CoA <=> 3-Oxotetradecanoyl-CoA. (S)-3-Hydroxytetradecanoyl-CoA + NAD+ <=> 3-Oxotetradecanoyl-CoA + NADH (R04739, EC 1.1.1.35). Catalysed by 3-hydroxyacyl-CoA dehydrogenase / enoyl-CoA hydratase / 3-hydroxybutyryl-CoA epimerase: fadJ.
8. 3-Oxotetradecanoyl-CoA <=> Lauroyl-CoA + Acetyl-CoA. Reaction R03858. No gene is listed for this step.
9. Lauroyl-CoA => 2-trans-Dodecenoyl-CoA. Lauroyl-CoA + FAD <=> 2-trans-Dodecenoyl-CoA + FADH2 (R03857, EC 1.3.8.7). Catalysed by acyl-CoA dehydrogenase: BCAN_B0813.
10. 2-trans-Dodecenoyl-CoA <=> (S)-3-Hydroxydodecanoyl-CoA. (S)-3-Hydroxydodecanoyl-CoA <=> 2-trans-Dodecenoyl-CoA + H2O (R04170, EC 4.2.1.17). Catalysed by enoyl-CoA hydratase: BCAN_A2226, BCAN_B0223, BCAN_B1110; 3-hydroxyacyl-CoA dehydrogenase / enoyl-CoA hydratase / 3-hydroxybutyryl-CoA epimerase: fadJ.
11. (S)-3-Hydroxydodecanoyl-CoA <=> 3-Oxododecanoyl-CoA. (S)-3-Hydroxydodecanoyl-CoA + NAD+ <=> 3-Oxododecanoyl-CoA + NADH + H+ (R04741, EC 1.1.1.35). Catalysed by 3-hydroxyacyl-CoA dehydrogenase / enoyl-CoA hydratase / 3-hydroxybutyryl-CoA epimerase: fadJ.
12. 3-Oxododecanoyl-CoA <=> Decanoyl-CoA + Acetyl-CoA. Reaction R04742. No gene is listed for this step.
13. Decanoyl-CoA => trans-Dec-2-enoyl-CoA. Decanoyl-CoA + FAD <=> trans-Dec-2-enoyl-CoA + FADH2 (R04754, EC 1.3.8.7). Catalysed by acyl-CoA dehydrogenase: BCAN_B0813.
14. trans-Dec-2-enoyl-CoA <=> (S)-Hydroxydecanoyl-CoA. (S)-Hydroxydecanoyl-CoA <=> trans-Dec-2-enoyl-CoA + H2O (R04744, EC 4.2.1.17). Catalysed by enoyl-CoA hydratase: BCAN_A2226, BCAN_B0223, BCAN_B1110; 3-hydroxyacyl-CoA dehydrogenase / enoyl-CoA hydratase / 3-hydroxybutyryl-CoA epimerase: fadJ.
15. (S)-Hydroxydecanoyl-CoA <=> 3-Oxodecanoyl-CoA. Reaction R04743. No gene is listed for this step.
16. 3-Oxodecanoyl-CoA <=> Octanoyl-CoA + Acetyl-CoA. Reaction R03778. No gene is listed for this step.
17. Octanoyl-CoA => trans-Oct-2-enoyl-CoA. Octanoyl-CoA + FAD <=> trans-Oct-2-enoyl-CoA + FADH2 (R03777, EC 1.3.8.7). Catalysed by acyl-CoA dehydrogenase: BCAN_B0813.
18. trans-Oct-2-enoyl-CoA <=> (S)-3-Hydroxyoctanoyl-CoA. (S)-3-Hydroxyoctanoyl-CoA <=> trans-Oct-2-enoyl-CoA + H2O (R04746, EC 4.2.1.17). Catalysed by enoyl-CoA hydratase: BCAN_A2226, BCAN_B0223, BCAN_B1110; 3-hydroxyacyl-CoA dehydrogenase / enoyl-CoA hydratase / 3-hydroxybutyryl-CoA epimerase: fadJ.
19. (S)-3-Hydroxyoctanoyl-CoA <=> 3-Oxooctanoyl-CoA. (S)-3-Hydroxyoctanoyl-CoA + NAD+ <=> 3-Oxooctanoyl-CoA + NADH + H+ (R04745, EC 1.1.1.35). Catalysed by 3-hydroxyacyl-CoA dehydrogenase / enoyl-CoA hydratase / 3-hydroxybutyryl-CoA epimerase: fadJ.
20. 3-Oxooctanoyl-CoA <=> Hexanoyl-CoA + Acetyl-CoA. Reaction R04747. No gene is listed for this step.
21. Hexanoyl-CoA => trans-Hex-2-enoyl-CoA. Hexanoyl-CoA + FAD <=> trans-Hex-2-enoyl-CoA + FADH2 (R04751, EC 1.3.8.1, 1.3.8.7). Catalysed by butyryl-CoA dehydrogenase: acdA (BCAN_B0449); acyl-CoA dehydrogenase: BCAN_B0813.
22. trans-Hex-2-enoyl-CoA <=> (S)-Hydroxyhexanoyl-CoA. (S)-Hydroxyhexanoyl-CoA <=> trans-Hex-2-enoyl-CoA + H2O (R04749, EC 4.2.1.17). Catalysed by enoyl-CoA hydratase: BCAN_A2226, BCAN_B0223, BCAN_B1110; 3-hydroxyacyl-CoA dehydrogenase / enoyl-CoA hydratase / 3-hydroxybutyryl-CoA epimerase: fadJ.
23. (S)-Hydroxyhexanoyl-CoA <=> 3-Oxohexanoyl-CoA. (S)-Hydroxyhexanoyl-CoA + NAD+ <=> 3-Oxohexanoyl-CoA + NADH + H+ (R04748, EC 1.1.1.35). Catalysed by 3-hydroxyacyl-CoA dehydrogenase / enoyl-CoA hydratase / 3-hydroxybutyryl-CoA epimerase: fadJ.
24. 3-Oxohexanoyl-CoA <=> Butanoyl-CoA + Acetyl-CoA. Acetyl-CoA + Butanoyl-CoA <=> CoA + 3-Oxohexanoyl-CoA (R01177, EC 2.3.1.9). Catalysed by acetyl-CoA C-acetyltransferase: BCAN_A1810, BCAN_B0450, BCAN_B0808.
25. Butanoyl-CoA => Crotonoyl-CoA. Butanoyl-CoA + FAD <=> FADH2 + Crotonoyl-CoA (R01175, EC 1.3.8.1, 1.3.8.7). Catalysed by butyryl-CoA dehydrogenase: acdA; acyl-CoA dehydrogenase: BCAN_B0813.
26. Crotonoyl-CoA <=> (S)-3-Hydroxybutanoyl-CoA. (S)-3-Hydroxybutanoyl-CoA <=> Crotonoyl-CoA + H2O (R03026, EC 4.2.1.17). Catalysed by enoyl-CoA hydratase: BCAN_A2226, BCAN_B0223, BCAN_B1110; 3-hydroxyacyl-CoA dehydrogenase / enoyl-CoA hydratase / 3-hydroxybutyryl-CoA epimerase: fadJ.
27. (S)-3-Hydroxybutanoyl-CoA <=> Acetoacetyl-CoA. (S)-3-Hydroxybutanoyl-CoA + NAD+ <=> Acetoacetyl-CoA + NADH + H+ (R01975, EC 1.1.1.35). Catalysed by 3-hydroxyacyl-CoA dehydrogenase / enoyl-CoA hydratase / 3-hydroxybutyryl-CoA epimerase: fadJ.
28. Acetoacetyl-CoA <=> Acetyl-CoA. 2 Acetyl-CoA <=> CoA + Acetoacetyl-CoA (R00238, EC 2.3.1.9). Catalysed by acetyl-CoA C-acetyltransferase: BCAN_A1810, BCAN_B0450, BCAN_B0808.

Further reactions
  Hexadecanoic acid <=> Palmitoyl-CoA. ATP + Hexadecanoic acid + CoA <=> AMP + Palmitoyl-CoA + Diphosphate (R01280, EC 6.2.1.3). Catalysed by long-chain-fatty-acid---CoA ligase: BCAN_A0294.
  (S)-3-Hydroxybutanoyl-CoA <=> (R)-3-Hydroxybutanoyl-CoA (R03276, EC 5.1.2.3). Catalysed by 3-hydroxyacyl-CoA dehydrogenase / enoyl-CoA hydratase / 3-hydroxybutyryl-CoA epimerase: fadJ.
  Glutaryl-CoA => Crotonoyl-CoA. Glutaryl-CoA + FAD <=> FADH2 + Crotonoyl-CoA + CO2 (R02487, EC 1.3.8.6). Catalysed by glutaryl-CoA dehydrogenase: acdA (BCAN_A1103).
  Primary alcohol <=> Aldehyde. Primary alcohol + NAD+ <=> Aldehyde + NADH + H+ (R00623, EC 1.1.1.1). Catalysed by S-(hydroxymethyl)glutathione dehydrogenase / alcohol dehydrogenase: BCAN_A0133; alcohol dehydrogenase, propanol-preferring: adhT (BCAN_A0207), BCAN_A1076.
  Aldehyde <=> Fatty acid. Aldehyde + NAD+ + H2O <=> Fatty acid + NADH + H+ (R00631, EC 1.2.1.3). Catalysed by aldehyde dehydrogenase (NAD+): BCAN_B0673, aldA (BCAN_B1034).
  Oxidized rubredoxin => Reduced rubredoxin. 2 Reduced rubredoxin + NAD+ + H+ <=> 2 Oxidized rubredoxin + NADH (R02000, EC 1.18.1.3). Catalysed by 3-phenylpropionate/trans-cinnamate dioxygenase ferredoxin reductase component: thcD (BCAN_B0736).

Compounds on the reference map, across all species
CoA; Acetyl-CoA; Aldehyde; Butanoyl-CoA; Palmitoyl-CoA; Fatty acid; Primary alcohol; Acyl-carrier protein; Hexadecanoic acid; Acetoacetyl-CoA; Reduced rubredoxin; Oxidized rubredoxin; Glutarate; Hexadecanal; Glutaryl-CoA; Long-chain fatty acid; 1-Hexadecanol; Crotonoyl-CoA; (S)-3-Hydroxybutanoyl-CoA; Alkane; Lauroyl-CoA; Octanoyl-CoA; Tetradecanoyl-CoA; L-Palmitoylcarnitine; 2-trans-Dodecenoyl-CoA; omega-Hydroxy fatty acid; (R)-3-Hydroxybutanoyl-CoA; alpha-Hydroxy fatty acid; (S)-3-Hydroxyhexadecanoyl-CoA; 3-Oxopalmitoyl-CoA; (S)-3-Hydroxytetradecanoyl-CoA; 3-Oxotetradecanoyl-CoA; (S)-3-Hydroxydodecanoyl-CoA; 3-Oxododecanoyl-CoA; (S)-Hydroxydecanoyl-CoA; 3-Oxodecanoyl-CoA; (S)-3-Hydroxyoctanoyl-CoA; 3-Oxooctanoyl-CoA; (S)-Hydroxyhexanoyl-CoA; 3-Oxohexanoyl-CoA; Hexanoyl-CoA; trans-Hex-2-enoyl-CoA; trans-Hexadec-2-enoyl-CoA; trans-Tetradec-2-enoyl-CoA; Decanoyl-CoA; trans-Dec-2-enoyl-CoA; trans-Oct-2-enoyl-CoA; trans,cis-Lauro-2,6-dienoyl-CoA; cis,cis-3,6-Dodecadienoyl-CoA; Long-chain acyl-[acyl-carrier protein]

Modules complete in this genome
  beta-Oxidation, acyl-CoA synthesis (M00086)

Related pathways
  Citrate cycle (TCA cycle); Fatty acid biosynthesis; Glycerolipid metabolism; Glyoxylate and dicarboxylate metabolism; Butanoate metabolism
